One subsystem of EMBL GEMs Streptococcus entericus DSM 14446, a genome-scale metabolic model of Streptococcus entericus DSM 14446: 24 reactions and 5 genes.
The model file names no subsystems; reactions are grouped by the subsystem or pathway that their identifiers have in BiGG, VMH, KEGG or MetaCyc, so a group may be only a fragment of its pathway.

- Acetaldehyde [extracellular space] <-> Acetaldehyde [cytosol]. Acetaldehyde reversible transport, spontaneous (no gene).
- N-Acetylneuraminate [extracellular space] + H+ [extracellular space] -> N-Acetylneuraminate [cytosol] + H+ [cytosol]. N-acetylneuraminate proton symport, no gene assigned.
- Butyrate (n-C4:0) [extracellular space] + H+ [extracellular space] <-> Butyrate (n-C4:0) [cytosol] + H+ [cytosol]. Butyrate transport via proton symport, reversible, no gene assigned.
- Benzoate [extracellular space] <-> Benzoate [cytosol]. Benzoate transport (diffusion), spontaneous (no gene).
- 1,5-Diaminopentane [cytosol] + H+ [extracellular space] + L-Lysine [extracellular space] -> H+ [cytosol] + L-Lysine [cytosol] + 1,5-Diaminopentane [extracellular space]. Lysine/Cadaverine antiporter, no gene assigned.
- Choline [extracellular space] + H+ [extracellular space] <-> Choline [cytosol] + H+ [cytosol]. Choline transport via proton symport, no gene assigned.
- CO2 [extracellular space] <-> CO2 [cytosol]. CO2 transporter via diffusion, spontaneous (no gene).
- H+ [extracellular space] + D-Lactate [extracellular space] <-> H+ [cytosol] + D-Lactate [cytosol]. D lactate transport via proton symport, no gene assigned.
- Glycolate [extracellular space] + H+ [extracellular space] <-> Glycolate [cytosol] + H+ [cytosol]. Glycolate transport via proton symport, reversible, no gene assigned.
- Guanine [extracellular space] + H+ [extracellular space] -> Guanine [cytosol] + H+ [cytosol]. Guanine reversible transport via proton symport, encoded by WP_018368172.1.
- H2O [extracellular space] <-> H2O [cytosol]. H2O transport via diffusion, spontaneous (no gene).
- Hydrogen sulfide [extracellular space] <-> Hydrogen sulfide [cytosol]. H2St, spontaneous (no gene).
- H+ [extracellular space] + Hypoxanthine [extracellular space] -> H+ [cytosol] + Hypoxanthine [cytosol]. Hypoxanthine reversible transport via proton symport, encoded by WP_018368172.1.
- H+ [extracellular space] + Indole [extracellular space] <-> H+ [cytosol] + Indole [cytosol]. Indole transport via proton symport, reversible, no gene assigned.
- H+ [extracellular space] + Potassium [extracellular space] -> H+ [cytosol] + Potassium [cytosol]. Potassium reversible transport  via proton symport, encoded by WP_018367650.1 or WP_018369102.1 or (WP_018367651.1 and WP_018367739.1).
- H+ [extracellular space] + Lactose [extracellular space] <-> H+ [cytosol] + Lactose [cytosol]. Lactose transport via proton symport, no gene assigned.
- Nicotinamide [extracellular space] -> Nicotinamide [cytosol]. Nicotinamide acid uptake, no gene assigned.
- Ammonium [extracellular space] <-> Ammonium [cytosol]. Ammonia reversible transport, spontaneous (no gene).
- O2 [extracellular space] <-> O2 [cytosol]. O2 transport  diffusion, spontaneous (no gene).
- H+ [extracellular space] + (R)-Pantothenate [extracellular space] <-> H+ [cytosol] + (R)-Pantothenate [cytosol]. Pantothenate reversible transport via proton symport, no gene assigned.
- Ornithine [cytosol] + Putrescine [extracellular space] <-> Putrescine [cytosol] + Ornithine [extracellular space]. Putrescine/ornithine antiporter, no gene assigned.
- Spermidine [cytosol] + H+ [extracellular space] -> H+ [cytosol] + Spermidine [extracellular space]. Spermidine transport out via proton antiport, no gene assigned.
- Succinate [cytosol] + H+ [extracellular space] -> H+ [cytosol] + Succinate [extracellular space]. Succinate transport out via proton antiport, no gene assigned.
- H+ [extracellular space] + Thiamin [extracellular space] -> H+ [cytosol] + Thiamin [cytosol]. Thiamine transport in via proton symport, no gene assigned.

Genes: WP_018368172.1, WP_018367650.1, WP_018369102.1, WP_018367651.1, WP_018367739.1

Subsystem: Transport, extracellular